FoF1-type ATP synthase in Ezakiella massiliensis Marseille-P2951T

Genome GCF_900120165.1 (Tissierellia); 8 of 12 orthologous groups present.

- AtpA, FoF1-type ATP synthase, alpha subunit (COG0056; EC 7.1.2.2): BQ4440_RS00910 (WP_075573569.1, 501 aa)
  ATP + H2O + 4 H(+)(in) = ADP + phosphate + 5 H(+)(out)
- AtpD, FoF1-type ATP synthase, beta subunit (COG0055; EC 7.1.2.2): BQ4440_RS00920 (WP_075573571.1, 463 aa)
  ATP + H2O + 4 H(+)(in) = ADP + phosphate + 5 H(+)(out)
- AtpG, FoF1-type ATP synthase, gamma subunit (COG0224; EC 7.1.2.2): BQ4440_RS00915 (WP_075573570.1, 282 aa)
  ATP + H2O + 4 H(+)(in) = ADP + phosphate + 5 H(+)(out)
- AtpH, FoF1-type ATP synthase, delta subunit (COG0712; EC 7.1.2.2): BQ4440_RS00905 (WP_075573568.1, 179 aa)
  ATP + H2O + 4 H(+)(in) = ADP + phosphate + 5 H(+)(out)
- AtpC, FoF1-type ATP synthase, epsilon subunit (COG0355; EC 7.1.2.2): BQ4440_RS00925 (WP_075573572.1, 129 aa)
  ATP + H2O + 4 H(+)(in) = ADP + phosphate + 5 H(+)(out)
- AtpB, FoF1-type ATP synthase, membrane subunit a (COG0356; EC 7.1.2.2): BQ4440_RS00890 (WP_075573565.1, 229 aa)
  ATP + H2O + 4 H(+)(in) = ADP + phosphate + 5 H(+)(out)
- AtpF, FoF1-type ATP synthase, membrane subunit b or b' (COG0711; EC 7.1.2.2): BQ4440_RS00900 (WP_075573567.1, 170 aa)
  ATP + H2O + 4 H(+)(in) = ADP + phosphate + 5 H(+)(out)
- AtpE, FoF1-type ATP synthase, membrane subunit c/Archaeal/vacuolar-type H+-ATPase, subunit K (COG0636; EC 7.1.2.2): BQ4440_RS00895 (WP_075573566.1, 88 aa)
  ATP + H2O + 4 H(+)(in) = ADP + phosphate + 5 H(+)(out)
Not found in this genome: AtpI (COG3312), AtpZ (COG5336), Atp1 (COG5756), AtpR (COG5757)
